# Nitrogen metabolism - Agromyces archimandritae
KEGG pathway aarc00910
Organism: Agromyces archimandritae (Prokaryotes > Bacteria > Actinomycetota > Agromyces)
Projected from a reference pathway through KEGG orthologs, so not all of it need apply to this organism.
Class: Metabolism > Energy metabolism

The biological process of the nitrogen cycle is a complex interplay among different microorganisms catalyzing different reactions, where nitrogen is found in various oxidation states ranging from +5 in nitrate to -3 in ammonia. The core nitrogen cycle involves four reduction pathways and two oxidation pathways. Nitrogen fixation is the process of reducing atmospheric molecular nitrogen to ammonia, a biologically useful reduced form incorporated into amino acids and other vital compounds. The ability of fixing atmospheric nitrogen by the nitrogenase enzyme complex is present in restricted prokaryotes (diazotrophs). The other reduction pathways are assimilatory nitrate reduction and dissimilatory nitrate reduction both for conversion to ammonia, and denitrification. Denitrification is a respiration in which nitrate or nitrite is reduced as a terminal electron acceptor under low oxygen or anoxic conditions, producing gaseous nitrogen compounds (N2, NO and N2O) to the atmosphere. The two oxidation pathways are nitrification and anaerobic ammonium oxidation (anammox). Nitrification is the oxidation of ammonia (NH3) with oxygen into nitrite followed by the oxidation of nitrite into nitrate. The first step is performed by ammonia-oxidizing microorganisms (e.g., Nitrosomonas and Nitrosococcus) and the second step by nitrite-oxidizing microorganisms (e.g., Nitrobacter). Anammox is a biochemical process of oxidizing ammonium (NH4+) into dinitrogen gas (N2) using nitrite as an electron acceptor. It occurs in the anammoxosome, a membrane bound compartment inside the cytoplasm, of anammox bacteria (e.g., Planctomycetes).

Dissimilatory nitrate reduction, nitrate => ammonia (module M00530, complete in this genome):
1) Nitrate => Nitrite. Nitrite + Acceptor + H2O <=> Nitrate + Reduced acceptor (R00798, EC 1.7.99.-). Catalysed by assimilatory nitrate reductase electron transfer subunit: G127AT_14610; nitrate reductase / nitrite oxidoreductase, alpha subunit: G127AT_11095; nitrate reductase / nitrite oxidoreductase, beta subunit: narH (G127AT_11090); assimilatory nitrate reductase catalytic subunit: G127AT_14615; nitrate reductase gamma subunit: narI (G127AT_11080). Alternatively: Nitrate + Hydroquinone <=> Nitrite + Quinone + H2O (R09497, EC 1.7.5.1). Catalysed by nitrate reductase / nitrite oxidoreductase, alpha subunit: G127AT_11095; nitrate reductase / nitrite oxidoreductase, beta subunit: narH; nitrate reductase gamma subunit: narI.
2) Nitrite => Ammonia. Ammonia + 3 NAD+ + 2 H2O <=> Nitrite + 3 NADH + 3 H+ (R00787, EC 1.7.1.15). Catalysed by nitrite reductase (NADH) large subunit: nirB (G127AT_14635); nitrite reductase (NADH) small subunit: nirD (G127AT_14640).

Further reactions:
Ammonia => L-Glutamine. ATP + L-Glutamate + Ammonia <=> ADP + Orthophosphate + L-Glutamine (R00253, EC 6.3.1.2). Catalysed by glutamine synthetase: glnA (G127AT_00635), G127AT_00645, G127AT_02245.
L-Glutamate <=> Ammonia. L-Glutamate + NADP+ + H2O <=> 2-Oxoglutarate + Ammonia + NADPH + H+ (R00248, EC 1.4.1.13, 1.4.1.4). Catalysed by glutamate dehydrogenase (NADP+): gdhA (G127AT_07265); glutamate synthase (NADPH) large chain: gltB (G127AT_15555); glutamate synthase (NADPH) small chain: G127AT_15560.
L-Glutamine => L-Glutamate. 2 L-Glutamate + NADP+ <=> L-Glutamine + 2-Oxoglutarate + NADPH + H+ (R00114, EC 1.4.1.13). Catalysed by glutamate synthase (NADPH) large chain: gltB; glutamate synthase (NADPH) small chain: G127AT_15560.
CO2 => HCO3-. HCO3- + H+ <=> CO2 + H2O (R10092, EC 4.2.1.1). Catalysed by carbonic anhydrase: G127AT_12925.
Nitrile => Ammonia. Nitrile + 2 H2O <=> Carboxylate + Ammonia (R00540, EC 3.5.5.1). Catalysed by nitrilase: G127AT_03900.

Other genes on the map:
G127AT_11100: NarK/NasA family nitrate transporter [K02575]
G127AT_14620: MFS transporter [K02575]

Modules complete in this genome:
Dissimilatory nitrate reduction, nitrate => ammonia (M00530)
